# Lysosome - Streptomyces fungicidicus
KEGG pathway sfug04142
Organism: Streptomyces fungicidicus (Prokaryotes > Bacteria > Actinomycetota > Streptomyces)
Projected from a reference pathway through KEGG orthologs, so not all of it need apply to this organism.
Only part of this genome's gene assignments is listed here.
Class: Cellular Processes > Transport and catabolism

[Genes]
  CNQ36_27065: neuramidase [K01186; EC 3.2.1.18]
  CNQ36_25515: beta-mannosidase [K01192; EC 3.2.1.25]
  CNQ36_12095: hyaluronidase [K01197; EC 3.2.1.35]
  CNQ36_13355: beta-N-acetylhexosaminidase [K12373; EC 3.2.1.52]
  CNQ36_21895: beta-N-acetylglucosaminidase [K12373; EC 3.2.1.52]
